Photosynthesis - Cylindrospermopsis raciborskii
KEGG pathway crk00195
Organism: Cylindrospermopsis raciborskii (Prokaryotes > Bacteria > Cyanobacteriota > Cylindrospermopsis)
Projected from a reference pathway through KEGG orthologs, so not all of it need apply to this organism.
Class: Metabolism > Energy metabolism

[Reactions]
* Plastoquinol + Oxidized plastocyanin => Plastoquinone + Reduced plastocyanin. Plastoquinol + 2 Oxidized plastocyanin + 2 H+ <=> Plastoquinone + 2 Reduced plastocyanin + 4 H+ (R03817, EC 7.1.1.6). Catalysed by cytochrome b6-f complex iron-sulfur subunit: L3I90_13200, L3I90_16790.
* Plastoquinone + H2O => Plastoquinol + Oxygen. 2 H2O + 2 Plastoquinone + 4 hn <=> Oxygen + 2 Plastoquinol (R09503, EC 1.10.3.9). Catalysed by photosystem II P680 reaction center D1 protein: psbA (L3I90_00660), psbA (L3I90_00680), psbA (L3I90_00705), psbA (L3I90_02780), psbA (L3I90_08200), psbA (L3I90_08490), psbA (L3I90_11600), psbA (L3I90_12170); photosystem II P680 reaction center D2 protein: psbD (L3I90_02000), psbD (L3I90_13630).
* Reduced plastocyanin + Oxidized ferredoxin => Oxidized plastocyanin + Reduced ferredoxin. Reduced plastocyanin + Oxidized ferredoxin + hn <=> Oxidized plastocyanin + Reduced ferredoxin (R09542, EC 1.97.1.12). Catalysed by photosystem I P700 chlorophyll a apoprotein A1: psaA (L3I90_12435); photosystem I P700 chlorophyll a apoprotein A2: psaB (L3I90_12440); photosystem I iron-sulfur center: psaC (L3I90_15820).

[Other genes on the map]
* psbB (L3I90_16750): photosystem II chlorophyll-binding protein CP47 [K02704]
* psbC (L3I90_13635): photosystem II reaction center protein CP43 [K02705]
* psbE (L3I90_10760): cytochrome b559 subunit alpha [K02707]
* psbF (L3I90_10765): cytochrome b559 subunit beta [K02708]
* psbH (L3I90_06200): photosystem II reaction center protein PsbH [K02709]
* L3I90_07350: photosystem II reaction center protein I [K02710]
* L3I90_10775: photosystem II reaction center protein J [K02711]
* L3I90_00790: photosystem II reaction center protein K [K02712]
* L3I90_10770: photosystem II reaction center protein L [K02713]
* L3I90_00800: photosystem II reaction center protein M [K02714]
* L3I90_04515: photosystem II manganese-stabilizing polypeptide [K02716]
* L3I90_14245: photosystem II reaction center PsbP family protein [K02717]
* L3I90_16745: photosystem II reaction center protein T [K02718]
* psbU (L3I90_15995): photosystem II complex extrinsic protein PsbU [K02719]
* psbV (L3I90_02890): cytochrome c-550 [K02720]
* L3I90_05855: photosystem II reaction center X protein [K02722]
* L3I90_14385: photosystem II protein Y [K02723]
* psbZ (L3I90_15675): photosystem II reaction center protein PsbZ [K02724]
* psb27 (L3I90_11790): photosystem II protein Psb27 [K08902]
* psb28 (L3I90_04590): photosystem II reaction center protein Psb28 [K08903]
* psb28 (L3I90_01530): photosystem II reaction center protein Psb28 [K08904]
* L3I90_13310: photosystem I reaction center subunit II [K02692]
* L3I90_12855: photosystem I reaction center subunit IV [K02693]
* L3I90_16485: Photosystem I reaction center subunit III [K02694]
* psaI (L3I90_01380): photosystem I reaction center subunit VIII [K02696]
* psaJ (L3I90_16480): photosystem I reaction center subunit IX [K02697]
* psaK (L3I90_11490): photosystem I reaction center subunit PsaK [K02698]
* L3I90_16475: photosystem I reaction center subunit XI [K02699]
* L3I90_10355: photosystem I reaction center subunit XII [K02700]
* L3I90_06095: photosystem I protein PsaX [K02702]
* petA (L3I90_16795): apocytochrome f [K02634]
* L3I90_10900: cytochrome b6 [K02635]
* petD (L3I90_10905): cytochrome b6-f complex subunit IV [K02637]
* petG (L3I90_04405): cytochrome b6-f complex subunit PetG [K02640]
* petL (L3I90_16815): cytochrome b6-f complex subunit PetL [K02642]
* L3I90_16510: cytochrome b6-f complex subunit PetM [K02643]
* petN (L3I90_00735): cytochrome b6-f complex subunit PetN [K03689]
* petE (L3I90_02885): plastocyanin [K02638]
* L3I90_03070: 2Fe-2S iron-sulfur cluster-binding protein [K02639]
* L3I90_03335: 2Fe-2S iron-sulfur cluster-binding protein [K02639]
* L3I90_03870: 2Fe-2S iron-sulfur cluster-binding protein [K02639]
* L3I90_15755: 2Fe-2S iron-sulfur cluster-binding protein [K02639]
* L3I90_06340: FAD-binding oxidoreductase [K02641; EC 1.18.1.2]
* L3I90_02880: c-type cytochrome [K08906]
* L3I90_10810: c-type cytochrome [K08906]
* L3I90_14900: c-type cytochrome [K08906]
* L3I90_08655: F0F1 ATP synthase subunit epsilon [K02114]
* atpD (L3I90_08650): F0F1 ATP synthase subunit beta [K02112; EC 7.1.2.2, 7.2.2.1]
* L3I90_09765: F0F1 ATP synthase subunit gamma [K02115]
* atpA (L3I90_09770): F0F1 ATP synthase subunit alpha [K02111; EC 7.1.2.2, 7.2.2.1]
* L3I90_09775: F0F1 ATP synthase subunit delta [K02113]
* L3I90_09780: F0F1 ATP synthase subunit B [K02109]
* L3I90_09785: F0F1 ATP synthase subunit B' [K02109]
* atpE (L3I90_09790): ATP synthase F0 subunit C [K02110]
* L3I90_09795: F0F1 ATP synthase subunit A [K02108]

[Modules complete in this genome]
* F-type ATPase, prokaryotes and chloroplasts (M00157)
* Cytochrome b6f complex (M00162)
* Photosystem II (M00161)
* Photosystem I (M00163)
